A KEGG organism pathway
Organism: Staphylococcus taiwanensis (Prokaryotes > Bacteria > Bacilli > Staphylococcus)
Projected from a reference pathway through KEGG orthologs, so not all of it need apply to this organism.

## Genes
recJ (HYI43_05945): single-stranded-DNA-specific exonuclease RecJ [K07462; EC 3.1.-.-]
HYI43_04465: single-stranded DNA-binding protein [K03111]
HYI43_08400: single-stranded DNA-binding protein [K03111]
ssb (HYI43_11890): single-stranded DNA-binding protein [K03111]
recF (HYI43_00020): DNA replication/repair protein RecF [K03629]
recO (HYI43_06275): DNA repair protein RecO [K03584]
recR (HYI43_11605): recombination protein RecR [K06187]
recA (HYI43_07545): recombinase RecA [K03553]
polA (HYI43_05715): DNA polymerase I [K02335; EC 2.7.7.7]
recG (HYI43_07835): ATP-dependent DNA helicase RecG [K03655; EC 5.6.2.4]
HYI43_06035: ATP-dependent RecD-like DNA helicase [K03581; EC 3.1.11.5]
HYI43_05660: DNA polymerase III subunit alpha [K02337; EC 2.7.7.7]
HYI43_07650: PolC-type DNA polymerase III [K03763; EC 2.7.7.7]
dnaN (HYI43_00010): DNA polymerase III subunit beta [K02338; EC 2.7.7.7]
dnaX (HYI43_11615): DNA polymerase III subunit gamma/tau [K02343; EC 2.7.7.7]
holA (HYI43_06175): DNA polymerase III subunit delta [K02340; EC 2.7.7.7]
HYI43_11565: DNA polymerase III subunit delta' [K02341; EC 2.7.7.7]
HYI43_04985: 3'-5' exonuclease [K02342; EC 2.7.7.7]
priA (HYI43_07910): primosomal protein N' [K04066; EC 5.6.2.4]

Name of this pathway: Homologous recombination - Staphylococcus taiwanensis
KEGG pathway stas03440
Class: Genetic Information Processing > Replication and repair
